Methane metabolism in Bacillus licheniformis HRBL 15TDI7
Subsystem of AGORA2 Bacillus licheniformis HRBL 15TDI7, a genome-scale metabolic model of Bacillus licheniformis HRBL 15TDI7, version 2.01. It holds 4 reactions and 4 genes.

- formaldehyde + D-ribulose 5-phosphate(2-) <-> D-arabino-6-Phospho-hex-3-ulose in the cytosol. D-arabino-3-Hexulose 6-phosphate formaldehyde-lyase (EC 4.1.2.43), encoded by Bacillus_licheniformis_HRBL_15TDI7__.RAST.CDS.3055.
- D-arabino-6-Phospho-hex-3-ulose <-> D-Fructose 6-phosphate in the cytosol. 6-phospho-3-hexuloisomerase (EC 5.3.1.27), encoded by Bacillus_licheniformis_HRBL_15TDI7__.RAST.CDS.3054.
- (2R)-O-phospho-3-sulfolactic acid <-> H+ + Phosphoenolpyruvate + Sulfite in the cytosol. (2R)-O-phospho-3-sulfolactate sulfo-lyase (EC 4.4.1.19), encoded by Bacillus_licheniformis_HRBL_15TDI7__.RAST.CDS.2129.
- S-(hydroxymethyl)glutathione(1-) + NADP+ <-> S-formylglutathionate(1-) + H+ + NADPH in the cytosol. S-(hydroxymethyl)glutathione:NADP+ oxidoreductase (EC 1.1.1.284), encoded by Bacillus_licheniformis_HRBL_15TDI7__.RAST.CDS.4052.

Genes: Bacillus_licheniformis_HRBL_15TDI7__.RAST.CDS.3054, Bacillus_licheniformis_HRBL_15TDI7__.RAST.CDS.3055, Bacillus_licheniformis_HRBL_15TDI7__.RAST.CDS.2129, Bacillus_licheniformis_HRBL_15TDI7__.RAST.CDS.4052